# Protein biosynthesis > ribosome biogenesis > large ribosomal subunit (LSU) > LSU proteome > component RPL7

Organism: Marchantia polymorpha
Source: MapMan bin assignment (PLAZA 5.0)

Genes assigned to this bin (1):
- Mapoly0050s0096

Identifier: 17.1.2.1.5
Parent bin: Protein biosynthesis > ribosome biogenesis > large ribosomal subunit (LSU) > LSU proteome
